Receptor: Ccr8
Organism: Rattus norvegicus

Ligands in cell-cell communication lists:
1. Ccl1: listed by ConnectomeDB2025; inferred from the human pair; PMID 10419462, 12645948, 16221874, 9211859
2. Ccl17 (C-C motif chemokine 17): listed by ConnectomeDB2025; inferred from the human pair; PMID 12832759, 9521068
3. Ccl4 (C-C motif chemokine 4): listed by ConnectomeDB2025; inferred from the human pair; PMID 9521068